Organism: Brassica napus
Source: MapMan bin assignment (PLAZA 5.0)

Genes assigned to this bin (5):
C09p11390, C02p64670, C07p24820, A09p09640, A07p16970

MapMan bin: Protein homeostasis > autophagy > initiation complex > accessory component ATG101
Identifier: 19.3.1.4
Parent bin: Protein homeostasis > autophagy > initiation complex
